ZNF449: predicted functional interactions
Reactome functional interaction network. Organism: Homo sapiens.

ZNF449 has a predicted functional interaction (classifier score) with OVOL3 (0.89), SP2 (0.88), ZBTB24 (0.89), ZBTB48 (0.91), ZFP2 (0.89), ZFP3 (0.89), ZFP69B (0.89), ZIM3 (0.89), ZKSCAN1 (0.89), ZKSCAN4 (0.89), ZKSCAN8 (0.91), ZNF10 (0.90), ZNF100 (0.88), ZNF114 (0.89), ZNF124 (0.89), ZNF132 (0.89), ZNF138 (0.89), ZNF165 (0.89), ZNF169 (0.91), ZNF174 (0.88), ZNF18 (0.89), ZNF180 (0.89), ZNF182 (0.89), ZNF19 (0.89), ZNF20 (0.91), ZNF202 (0.89), ZNF213 (0.89), ZNF215 (0.89), ZNF226 (0.89), ZNF232 (0.89), ZNF239 (0.89), ZNF251 (0.89), ZNF263 (0.89), ZNF266 (0.89), ZNF273 (0.89), ZNF275 (0.88), ZNF28 (0.89), ZNF287 (0.89), ZNF32 (0.89), ZNF322 (0.90), ZNF337 (0.90), ZNF33B (0.89), ZNF341 (0.91), ZNF343 (0.89), ZNF35 (0.89), ZNF354C (0.97), ZNF382 (0.88), ZNF383 (0.91), ZNF391 (0.89), ZNF394 (0.89), ZNF396 (0.91), ZNF397 (0.91), ZNF398 (0.89), ZNF404 (0.89), ZNF415 (0.89), ZNF417 (0.89), ZNF420 (0.89), ZNF425 (0.89), ZNF426 (0.89), ZNF430 (0.88), ZNF433 (0.89), ZNF436 (0.92), ZNF439 (0.89), ZNF440 (0.89), ZNF444 (0.89), ZNF446 (0.89), ZNF460 (0.89), ZNF486 (0.88), ZNF490 (0.89), ZNF491 (0.88), ZNF496 (0.89), ZNF497 (0.88), ZNF500 (0.89), ZNF501 (0.91), ZNF502 (0.89), ZNF514 (0.89), ZNF534 (0.89), ZNF550 (0.89), ZNF554 (0.88), ZNF555 (0.91), ZNF556 (0.88), ZNF557 (0.88), ZNF558 (0.88), ZNF559 (0.89), ZNF564 (0.89), ZNF567 (0.91), ZNF571 (0.89), ZNF575 (0.88), ZNF581 (0.89), ZNF585A (0.89), ZNF596 (0.88), ZNF599 (0.89), ZNF611 (0.89), ZNF613 (0.88), ZNF614 (0.91), ZNF615 (0.89), ZNF619 (0.88), ZNF621 (0.91), ZNF628 (0.89), ZNF630 (0.89), ZNF641 (0.89), ZNF646 (0.91), ZNF649 (0.89), ZNF658 (0.89), ZNF669 (0.88), ZNF670 (0.89), ZNF679 (0.89), ZNF69 (0.89), ZNF692 (0.88), ZNF707 (0.89), ZNF713 (0.88), ZNF75D (0.92), ZNF778 (0.91), ZNF780B (0.89), ZNF785 (0.89), ZNF79 (0.91), ZNF808 (0.89), ZNF83 (0.89), ZNF835 (0.89), ZNF846 (0.89), ZNF875 (0.88), ZNF90 (0.88), ZNF92 (0.88), ZSCAN16 (0.89), ZSCAN2 (0.89), ZSCAN20 (0.96), ZSCAN22 (0.97), ZSCAN23 (0.89), ZSCAN25 (0.91), ZSCAN26 (0.89), ZSCAN29 (0.89), ZSCAN30 (0.88), ZSCAN31 (0.89), ZSCAN32 (0.91), ZSCAN4 (0.91), ZSCAN5A (0.89), ZSCAN5B (0.89), ZSCAN9 (0.89).